Glyoxylate cycle in Alternaria arborescens

Class: Carbohydrate metabolism. Proteins placed by automatic annotation (unreviewed entries).

Sub-pathway: (S)-malate from isocitrate
Step 2 of 2: malate synthase (EC 2.3.3.9). Genes: AA0113_g734 (A0A4Q4SRI7)
  glyoxylate + acetyl-CoA + H2O = (S)-malate + CoA + H(+) [RHEA:18181]
